Acarbose and validamycin biosynthesis - Desulfobacca acetoxidans
KEGG pathway dao00525
Organism: Desulfobacca acetoxidans (Prokaryotes > Bacteria > Thermodesulfobacteriota > Desulfobacca)
The steps and any description are KEGG's general ones. This genome's genes are matched to them by orthology.
Class: Metabolism > Biosynthesis of other secondary metabolites

Reactions
* D-Glucose 1-phosphate => dTDP-glucose. dTTP + D-Glucose 1-phosphate <=> Diphosphate + dTDP-glucose (R02328, EC 2.7.7.24). Catalysed by glucose-1-phosphate thymidylyltransferase: Desac_2540.
* dTDP-glucose => dTDP-4-oxo-6-deoxy-D-glucose. dTDP-glucose <=> dTDP-4-oxo-6-deoxy-D-glucose + H2O (R06513, EC 4.2.1.46). Catalysed by dTDP-glucose 4,6-dehydratase: Desac_2544.

Compounds on the reference map, across all species
D-Glucose 1-phosphate; dTDP-glucose; dTDP-4-amino-4,6-dideoxy-D-glucose; Acarbose; dTDP-4-oxo-6-deoxy-D-glucose; Validamycin A; 2-epi-5-epi-Valiolone; 2-epi-5-epi-Valiolone 7-phosphate; 5-epi-Valiolone 7-phosphate; 5-epi-Valiolone; 2-Keto-5-epi-valiolone; Valienone; Valienone 7-phosphate; Salbostatin; Cetoniacytone A; Validoxylamine A; alpha-D-Sedoheptulopyranose 7-phosphate; Acarbose 7IV-phosphate; 5-epi-Valiolol 7-phosphate; 1-epi-Valienol 7-phosphate; 1,7-Diphospho-1-epi-valienol; NDP-1-epi-valienol 7-phosphate; dTDP-acarviose-7-phosphate; 1-epi-Valienol 1-phosphate; NDP-1-epi-valienol; Salbostatin 6'-phosphate; Validamine 7-phosphate; Validone 7-phosphate; Validoxylamine A 7'-phosphate; 2-Amino-5-epi-valiolone; 2-Aminovalienone; Cetoniacytone B; Validamycin B; Valienol 1-phosphate; GDP-valienol; Valienol 7-phosphate

Related pathways
* Pentose phosphate pathway; Amino sugar and nucleotide sugar metabolism
